Exchange/demand reaction in Bifidobacterium animalis subsp animalis YL2
Subsystem of AGORA2 Bifidobacterium animalis subsp animalis YL2, a genome-scale metabolic model of Bifidobacterium animalis subsp animalis YL2, version 2.01. It holds 139 reactions and 100 genes.

- ATP + Water → ADP + proton + hydrogenphosphate in the cytosol. Demand for ATP, Cytosolic, no gene assigned.
- → DNA replication in the cytosol. DNA replication, encoded by (Bifidobacterium_animalis_subsp_animalis_YL2__.RAST.CDS.66 or Bifidobacterium_animalis_subsp_animalis_YL2__.RAST.CDS.766) and Bifidobacterium_animalis_subsp_animalis_YL2__.RAST.CDS.415 and (Bifidobacterium_animalis_subsp_animalis_YL2__.RAST.CDS.1 or Bifidobacterium_animalis_subsp_animalis_YL2__.RAST.CDS.1734) and unknown gene and Bifidobacterium_animalis_subsp_animalis_YL2__.RAST.CDS.1388 and Bifidobacterium_animalis_subsp_animalis_YL2__.RAST.CDS.1623 and Bifidobacterium_animalis_subsp_animalis_YL2__.RAST.CDS.404 and Bifidobacterium_animalis_subsp_animalis_YL2__.RAST.CDS.632 and unknown genes and Bifidobacterium_animalis_subsp_animalis_YL2__.RAST.CDS.1239 and Bifidobacterium_animalis_subsp_animalis_YL2__.RAST.CDS.1245 and Bifidobacterium_animalis_subsp_animalis_YL2__.RAST.CDS.1686 and unknown genes and Bifidobacterium_animalis_subsp_animalis_YL2__.RAST.CDS.631 and (Bifidobacterium_animalis_subsp_animalis_YL2__.RAST.CDS.1112 or Bifidobacterium_animalis_subsp_animalis_YL2__.RAST.CDS.1062) and unknown gene and Bifidobacterium_animalis_subsp_animalis_YL2__.RAST.CDS.635 and unknown gene and Bifidobacterium_animalis_subsp_animalis_YL2__.RAST.CDS.637 and unknown gene and Bifidobacterium_animalis_subsp_animalis_YL2__.RAST.CDS.402.
- → Protein biosynthesis in the cytosol. Protein biosynthesis, encoded by Bifidobacterium_animalis_subsp_animalis_YL2__.RAST.CDS.1179 and Bifidobacterium_animalis_subsp_animalis_YL2__.RAST.CDS.384 and Bifidobacterium_animalis_subsp_animalis_YL2__.RAST.CDS.221 and Bifidobacterium_animalis_subsp_animalis_YL2__.RAST.CDS.1389 and Bifidobacterium_animalis_subsp_animalis_YL2__.RAST.CDS.834 and Bifidobacterium_animalis_subsp_animalis_YL2__.RAST.CDS.1570 and Bifidobacterium_animalis_subsp_animalis_YL2__.RAST.CDS.1394 and Bifidobacterium_animalis_subsp_animalis_YL2__.RAST.CDS.351 and Bifidobacterium_animalis_subsp_animalis_YL2__.RAST.CDS.216 and Bifidobacterium_animalis_subsp_animalis_YL2__.RAST.CDS.843 and Bifidobacterium_animalis_subsp_animalis_YL2__.RAST.CDS.233 and Bifidobacterium_animalis_subsp_animalis_YL2__.RAST.CDS.220 and Bifidobacterium_animalis_subsp_animalis_YL2__.RAST.CDS.346 and Bifidobacterium_animalis_subsp_animalis_YL2__.RAST.CDS.765 and Bifidobacterium_animalis_subsp_animalis_YL2__.RAST.CDS.1702 and Bifidobacterium_animalis_subsp_animalis_YL2__.RAST.CDS.767 and Bifidobacterium_animalis_subsp_animalis_YL2__.RAST.CDS.103 and Bifidobacterium_animalis_subsp_animalis_YL2__.RAST.CDS.219 and Bifidobacterium_animalis_subsp_animalis_YL2__.RAST.CDS.232 and Bifidobacterium_animalis_subsp_animalis_YL2__.RAST.CDS.211 and Bifidobacterium_animalis_subsp_animalis_YL2__.RAST.CDS.224 and Bifidobacterium_animalis_subsp_animalis_YL2__.RAST.CDS.206 and Bifidobacterium_animalis_subsp_animalis_YL2__.RAST.CDS.168 and unknown gene and Bifidobacterium_animalis_subsp_animalis_YL2__.RAST.CDS.729 and Bifidobacterium_animalis_subsp_animalis_YL2__.RAST.CDS.571 and unknown gene and Bifidobacterium_animalis_subsp_animalis_YL2__.RAST.CDS.200 and Bifidobacterium_animalis_subsp_animalis_YL2__.RAST.CDS.1180 and Bifidobacterium_animalis_subsp_animalis_YL2__.RAST.CDS.768 and Bifidobacterium_animalis_subsp_animalis_YL2__.RAST.CDS.261 and Bifidobacterium_animalis_subsp_animalis_YL2__.RAST.CDS.213 and Bifidobacterium_animalis_subsp_animalis_YL2__.RAST.CDS.314 and (Bifidobacterium_animalis_subsp_animalis_YL2__.RAST.CDS.91 or Bifidobacterium_animalis_subsp_animalis_YL2__.RAST.CDS.77) and unknown gene and Bifidobacterium_animalis_subsp_animalis_YL2__.RAST.CDS.1653 and Bifidobacterium_animalis_subsp_animalis_YL2__.RAST.CDS.222 and Bifidobacterium_animalis_subsp_animalis_YL2__.RAST.CDS.340 and Bifidobacterium_animalis_subsp_animalis_YL2__.RAST.CDS.1431 and Bifidobacterium_animalis_subsp_animalis_YL2__.RAST.CDS.1499 and Bifidobacterium_animalis_subsp_animalis_YL2__.RAST.CDS.202 and Bifidobacterium_animalis_subsp_animalis_YL2__.RAST.CDS.880 and Bifidobacterium_animalis_subsp_animalis_YL2__.RAST.CDS.260 and Bifidobacterium_animalis_subsp_animalis_YL2__.RAST.CDS.201 and Bifidobacterium_animalis_subsp_animalis_YL2__.RAST.CDS.208 and Bifidobacterium_animalis_subsp_animalis_YL2__.RAST.CDS.225 and Bifidobacterium_animalis_subsp_animalis_YL2__.RAST.CDS.1044 and Bifidobacterium_animalis_subsp_animalis_YL2__.RAST.CDS.218 and Bifidobacterium_animalis_subsp_animalis_YL2__.RAST.CDS.209 and Bifidobacterium_animalis_subsp_animalis_YL2__.RAST.CDS.223 and Bifidobacterium_animalis_subsp_animalis_YL2__.RAST.CDS.1604 and Bifidobacterium_animalis_subsp_animalis_YL2__.RAST.CDS.315 and Bifidobacterium_animalis_subsp_animalis_YL2__.RAST.CDS.638 and Bifidobacterium_animalis_subsp_animalis_YL2__.RAST.CDS.1652 and Bifidobacterium_animalis_subsp_animalis_YL2__.RAST.CDS.835 and Bifidobacterium_animalis_subsp_animalis_YL2__.RAST.CDS.1703 and Bifidobacterium_animalis_subsp_animalis_YL2__.RAST.CDS.207 and Bifidobacterium_animalis_subsp_animalis_YL2__.RAST.CDS.183 and Bifidobacterium_animalis_subsp_animalis_YL2__.RAST.CDS.307 and Bifidobacterium_animalis_subsp_animalis_YL2__.RAST.CDS.1685 and Bifidobacterium_animalis_subsp_animalis_YL2__.RAST.CDS.217 and unknown gene and Bifidobacterium_animalis_subsp_animalis_YL2__.RAST.CDS.296 and Bifidobacterium_animalis_subsp_animalis_YL2__.RAST.CDS.1592 and unknown gene and Bifidobacterium_animalis_subsp_animalis_YL2__.RAST.CDS.210 and Bifidobacterium_animalis_subsp_animalis_YL2__.RAST.CDS.215 and Bifidobacterium_animalis_subsp_animalis_YL2__.RAST.CDS.359 and Bifidobacterium_animalis_subsp_animalis_YL2__.RAST.CDS.198 and Bifidobacterium_animalis_subsp_animalis_YL2__.RAST.CDS.214 and Bifidobacterium_animalis_subsp_animalis_YL2__.RAST.CDS.226 and Bifidobacterium_animalis_subsp_animalis_YL2__.RAST.CDS.1553 and Bifidobacterium_animalis_subsp_animalis_YL2__.RAST.CDS.324 and Bifidobacterium_animalis_subsp_animalis_YL2__.RAST.CDS.833 and Bifidobacterium_animalis_subsp_animalis_YL2__.RAST.CDS.1605 and Bifidobacterium_animalis_subsp_animalis_YL2__.RAST.CDS.212 and Bifidobacterium_animalis_subsp_animalis_YL2__.RAST.CDS.247.
- → RNA transcription in the cytosol. RNA transcription, encoded by Bifidobacterium_animalis_subsp_animalis_YL2__.RAST.CDS.1238 and unknown gene and Bifidobacterium_animalis_subsp_animalis_YL2__.RAST.CDS.194 and Bifidobacterium_animalis_subsp_animalis_YL2__.RAST.CDS.998 and Bifidobacterium_animalis_subsp_animalis_YL2__.RAST.CDS.649 and Bifidobacterium_animalis_subsp_animalis_YL2__.RAST.CDS.639 and Bifidobacterium_animalis_subsp_animalis_YL2__.RAST.CDS.199 and unknown genes and Bifidobacterium_animalis_subsp_animalis_YL2__.RAST.CDS.341 and Bifidobacterium_animalis_subsp_animalis_YL2__.RAST.CDS.999 and Bifidobacterium_animalis_subsp_animalis_YL2__.RAST.CDS.354 and unknown gene.
Boundary reactions, cytosol, leaves the system: 5-deoxyribose; 5-Methylthio-D-ribose; glycolaldehyde.
Boundary reactions, cytosol, both ways: 4,5-dihydroxy-2,3-pentanedione; Produced biomass; Peptidoglycan polymer (n-1 subunits).
Boundary reactions, extracellular space, both ways: meso-2,6-Diaminoheptanedioate; 4-Aminobenzoate; 5-Methyltetrahydrofolate; chenodeoxycholate; lithocholate; taurolithocholate; L-cysteate(1-); Glycodeoxycholic Acid; Acetate; Acetaldehyde; Adenine; L-alanine; L-alanyl-L-aspartate; L-alanyl-L-glutamine; L-alanyl-L-glutamate; L-alanylglycine; L-alanyl-L-histidine; L-alanyl-L-leucine; L-alanyl-L-threonine; L-arabinose; Arabinotriose; L-arginine; L-asparagine; L-aspartate; Biotin; butanesulfonate; calcium(2+); Cadmium; L-cysteinylglycine; Cholate; Chloride; Carbon dioxide; Co2+; Cu2+; L-cysteine; deoxycholic acid; glycochenodeoxycholate; ethanesulfonate; Ethanol; Fe2+; Fe3+; Folate; Formate; Fumarate; D-Galactosamine; glycocholate; D-glucose; L-glutamine; L-glutamate; Glycine; Glycyl-L-asparagine; Glycyl-L-aspartate; glycine betaine; Glycerol; Gly-Cys; Glycyl-L-glutamine; Glycyl-L-glutamate; Glycylleucine; Glycyl-L-methionine; Glycylphenylalanine; Glycylproline; Glycyl-L-tyrosine; Guanine; proton; Water; hexanesulfonate; Hg2+; L-histidine; Hypoxanthine; L-isoleucine; Isethionic acid; potassium; L-lactate; Lactose; L-leucine; L-lysine; Maltose; Maltohexaose; maltotriose; mannotriose (beta-1,4); Melibiose; D-Methionine; L-methionine; L-methionyl-L-alanine; L-methionine-R-sulfoxide; L-Methionine Sulfoxide; magnesium; Mn2+; 3-(n-Morpholino)Propanesulfonic Acid; Menaquinone 7; methanesulfonate; Sodium; Nicotinate; Ammonium; O2; octadecanoate (n-C18:0); Lead; L-phenylalanine; Protoheme; hydrogenphosphate; (R)-Pantothenate; L-proline; Pyridoxamine; Pyridoxine; Raffinose; D-ribose; Riboflavin; L-serine; sulfate; Spermidine; Stachyose; Succinate; Sucrose; sulfoacetate; Taurine; taurocholate; taurochenodeoxycholate; Taurodeoxycholic acid; 5,6,7,8-Tetrahydrofolate; Thiamin; L-threonine; L-tryptophan; L-tyrosine; uracil; Urea; L-valine; Xanthine; aldehydo-D-xylose; Zinc.